# Ascorbate and aldarate metabolism - Rhizobium indigoferae
KEGG pathway rif00053
Organism: Rhizobium indigoferae (Prokaryotes > Bacteria > Alphaproteobacteria > Rhizobium)
Genes are placed on KEGG's reference pathway by orthology. The organism may not use every step.
Only part of this genome's gene assignments is listed here.
Class: Metabolism > Carbohydrate metabolism

UDP-GlcA/GalA biosynthesis, UDP-Glc => UDP-GlcA => UDP-GalA (module M00999, complete in this genome)
1. UDP-glucose => UDP-glucuronate. UDP-glucose + H2O + 2 NAD+ <=> UDP-glucuronate + 2 NADH + 2 H+ (R00286, EC 1.1.1.22). Catalysed by UDPglucose 6-dehydrogenase: U5G49_003332.
2. UDP-glucuronate <=> UDP-D-galacturonate (R01385, EC 5.1.3.6). Catalysed by UDP-glucuronate 4-epimerase: U5G49_003343.

Further reactions
  L-Gulonate <=> L-Gulono-1,4-lactone. L-Gulono-1,4-lactone + H2O <=> L-Gulonate (R02933, EC 3.1.1.17). Catalysed by gluconolactonase: U5G49_003862.
  L-Galactose => L-Galactono-1,4-lactone. L-Galactose + NAD+ <=> L-Galactono-1,4-lactone + NADH + H+ (R07675, EC 1.1.1.122). Catalysed by D-threo-aldose 1-dehydrogenase: U5G49_000151.
  D-Glucuronolactone <=> D-Glucarate. D-Glucuronolactone + NAD+ + 2 H2O <=> D-Glucarate + NADH + H+ (R02957, EC 1.2.1.3). Catalysed by aldehyde dehydrogenase (NAD+): U5G49_002298, U5G49_002846.
  5-Dehydro-4-deoxy-D-glucarate <=> 2,5-Dioxopentanoate. 5-Dehydro-4-deoxy-D-glucarate <=> 2,5-Dioxopentanoate + H2O + CO2 (R02279, EC 4.2.1.41). Catalysed by 5-dehydro-4-deoxyglucarate dehydratase: kdgD (U5G49_001879).
  2,5-Dioxopentanoate <=> 2-Oxoglutarate. 2,5-Dioxopentanoate + NADP+ + H2O <=> 2-Oxoglutarate + NADPH + H+ (R00264, EC 1.2.1.3). Catalysed by aldehyde dehydrogenase (NAD+): U5G49_002298, U5G49_002846.
  L-Arabinonate <=> 2-Dehydro-3-deoxy-L-arabinonate. L-Arabinonate <=> 2-Dehydro-3-deoxy-L-arabinonate + H2O (R02522, EC 4.2.1.25). Catalysed by L-arabonate dehydrase: araD (U5G49_003272).

Modules complete in this genome
  UDP-GlcA/GalA biosynthesis, UDP-Glc => UDP-GlcA => UDP-GalA (M00999)
